# Naphthalene degradation - Aminirod propionatiphilus
KEGG pathway aprp00626
Organism: Aminirod propionatiphilus (Prokaryotes > Bacteria > Synergistota > Aminirod)
The steps and any description are KEGG's general ones. This genome's genes are matched to them by orthology.
Class: Metabolism > Xenobiotics biodegradation and metabolism

## Reactions
  1-Hydroxymethylnaphthalene => 1-Naphthaldehyde. 1-Hydroxymethylnaphthalene + NAD+ <=> 1-Naphthaldehyde + NADH + H+ (R06917, EC 1.1.1.1). Catalysed by alcohol dehydrogenase: KIH16_12150.
  (2-Naphthyl)methanol => 2-Naphthaldehyde. (2-Naphthyl)methanol + NAD+ <=> 2-Naphthaldehyde + NADH + H+ (R06927, EC 1.1.1.1). Catalysed by alcohol dehydrogenase: KIH16_12150.
